Scn9a
Organism: Rattus norvegicus (translated from human by orthology)
Evidence: text mining, prediction, high-throughput screens or automatic expansion of pathway diagrams; not curated as such by hand
Identifier: O08562
Protein name: Sodium channel protein type 9 subunit alpha

Text-mined or predicted regulation:
- Transcription factors without a cited paper, each regulates transcription of Scn9a: A0A8I5ZMQ8, A6IHU9, Egr1, Fos, Hnf4a [PAZAR, DoRothEA confidence D]; Arid3a, Nfe2l1, Nrif1 [ReMap, DoRothEA confidence D]; Gata2 [HOCOMOCO, PAZAR, DoRothEA confidence C]; Zeb2 [ARACNe-GTEx, ReMap, DoRothEA confidence C]